# Protein homeostasis > ubiquitin-proteasome system > membrane-associated protein degradation > ER-associated protein degradation (ERAD) > substrate extraction > substrate-to-CDC48 bridging factor (PUX1)

Organism: Physcomitrium patens
Source: MapMan bin assignment (MapMan store resource 542)

Genes assigned to this bin (1):
- pp3c7_140v3.1

Identifier: 19.2.4.2.2.1
Parent bin: Protein homeostasis > ubiquitin-proteasome system > membrane-associated protein degradation > ER-associated protein degradation (ERAD) > substrate extraction
